Basal transcription factors - Ostreococcus lucimarinus
KEGG pathway olu03022
Organism: Ostreococcus lucimarinus (Eukaryotes > Plants > Green algae > Mamiellophyceae)
Derived from the reference map by orthology, which does not show that the pathway is active here.
Class: Genetic Information Processing > Transcription

Genes:
  Tf2al (OSTLU_119594): transcription factor IIa large subunit 3, TFIIA3, putative [K03122]
  Tf2aS (OSTLU_119620): Transcription initiation factor IIA gamma chain, probable [K03123]
  OSTLU_43151: predicted protein [K03124]
  GTF3501 (OSTLU_26716): predicted protein [K03120]
  OSTLU_16923: predicted protein [K03125; EC 2.3.1.48, 2.7.11.1]
  OSTLU_25439: predicted protein [K03128]
  OSTLU_25920: predicted protein [K03128]
  hrr (OSTLU_119539): Bromodomain transcription factor, putative [K14649]
  OSTLU_9028: predicted protein [K03134]
  TAFV3501 (OSTLU_50593): predicted protein [K03130]
  OSTLU_28936: predicted protein [K03126]
  OSTLU_41510: predicted protein [K03131]
  OSTLU_8314: predicted protein [K03133]
  OSTLU_30305: predicted protein [K03135]
  OSTLU_9714: predicted protein [K03127]
  OSTLU_29168: predicted protein [K03136]
  OSTLU_14806: predicted protein [K03137]
  OSTLU_94390: predicted protein [K03138]
  OSTLU_6696: predicted protein [K03139; EC 5.6.2.-]
  OSTLU_18495: predicted protein [K03141]
  OSTLU_41034: predicted protein [K03142]
  OSTLU_39977: predicted protein [K03143]
  OSTLU_37913: predicted protein [K03144]
  OSTLU_34480: predicted protein [K10843; EC 5.6.2.4]
  OSTLU_26944: predicted protein [K10844; EC 5.6.2.3]
  OSTLU_27487: predicted protein [K10845]
  OSTLU_35576: predicted protein [K02202; EC 2.7.11.22, 2.7.11.23]
  OSTLU_26522: predicted protein [K10842]
  OSTLU_5465: predicted protein [K06634]
